Organism: Vicia faba var. faba

Inferred computationally, by protein orthology, from the curated rice pathway; names of forms and residue numbers follow that pathway's proteins.

Steps:

(1) Lipoxygenase
Equation: LINA + O2 → 13-HPOD
Compartment: cytosol
Where:
  LINA = linoleic acid
  13-HPOD = 13(S)-HPODE

Name of the pathway: Divinyl ether biosynthesis II (13-LOX)
Plant Reactome R-VFA-1119566; GO: ether biosynthetic process (GO:1901503)

Part of: Secondary metabolism